L-tryptophan biosynthesis in Shewanella bicestrii

Class: Amino-acid biosynthesis. Proteins placed by automatic annotation (unreviewed entries).

Sub-pathway: L-tryptophan from chorismate
Step 1 of 5: anthranilate synthase (EC 4.1.3.27). Genes: CF168_13155 (A0A220UP04)
  chorismate + L-glutamine = anthranilate + pyruvate + L-glutamate + H(+) [RHEA:21732]
Step 2 of 5: anthranilate phosphoribosyltransferase (EC 2.4.2.18). Genes: trpD (CF168_13165, A0A220UPD8)
  N-(5-phospho-beta-D-ribosyl)anthranilate + diphosphate = 5-phospho-alpha-D-ribose 1-diphosphate + anthranilate [RHEA:11768]
Step 4 of 5: indole-3-glycerol-phosphate synthase (EC 4.1.1.48); phosphoribosylanthranilate isomerase (EC 5.3.1.24). Genes: trpC (CF168_13170, A0A220UPX6)
  1-(2-carboxyphenylamino)-1-deoxy-D-ribulose 5-phosphate + H(+) = (1S,2R)-1-C-(indol-3-yl)glycerol 3-phosphate + CO2 + H2O [RHEA:23476]
  N-(5-phospho-beta-D-ribosyl)anthranilate = 1-(2-carboxyphenylamino)-1-deoxy-D-ribulose 5-phosphate [RHEA:21540]
Step 5 of 5: tryptophan synthase (EC 4.2.1.20). Genes: trpB (CF168_13175, A0A220UND0), trpA (CF168_13180, A0A220UNP3)
  (1S,2R)-1-C-(indol-3-yl)glycerol 3-phosphate + L-serine = D-glyceraldehyde 3-phosphate + L-tryptophan + H2O [RHEA:10532]
